Cell cycle organisation > mitosis and meiosis > chromosome segregation > kinetochore proteins > center kinetochore protein (Mis12)
Oropetium thomaeum, MapMan bin assignment (PLAZA 5.0)

Identifier: 13.3.2.3.3
Parent bin: Cell cycle organisation > mitosis and meiosis > chromosome segregation > kinetochore proteins

Genes assigned to this bin (1):
- Ot_Chr1_g09260
